AGORA2 Streptococcus sp I G2: Vitamin B2 metabolism
Organism: Streptococcus sp I G2
6 reactions and 6 genes.

1. Ferroxidase, EC 1.16.3.1
   4 Fe2+ + 4 H+ + O2 → 4 Fe3+ + 2 H2O  (cytosol)
   Genes: 1156431.4.peg.35

2. GTP diphosphokinase, EC 2.7.6.5
   ATP + GTP → AMP + Guanosine 3-diphosphate 5-triphosphate + H+  (cytosol)
   Genes: 1156431.4.peg.1661 or 1156431.4.peg.434

3. 5-Nucleotidase (dTMP), EC 3.1.3.35, 3.1.3.5, 3.1.3.89
   H2O + NMN → phosphate + N-Ribosylnicotinamide  (cytosol)
   Genes: 1156431.4.peg.881

4. Riboflavin Kinase, EC 2.7.1.26
   ATP + Riboflavin → ADP + FMN + H+  (cytosol)
   Genes: 1156431.4.peg.256 and 1156431.4.peg.256

5. FMN Adenylyltransferase, EC 2.7.7.2
   ATP + FMN + H+ → FAD + Diphosphate  (cytosol)
   Genes: 1156431.4.peg.256 and 1156431.4.peg.256

6. FMN reductase, EC 1.5.1.29
   FMN + H+ + NADPH → Reduced FMN + NADP+  (cytosol)
   Genes: 1156431.4.peg.993